Thiamine diphosphate biosynthesis in Aeribacillus pallidus

Class: Cofactor biosynthesis. Proteins placed by automatic annotation (unreviewed entries).

Sub-pathway: 4-methyl-5-(2-phosphoethyl)-thiazole from 5-(2-hydroxyethyl)-4-methylthiazole
Step 1 of 1: hydroxyethylthiazole kinase (EC 2.7.1.50). Genes: thiM (AZI98_15070, A0A165WU09)
  5-(2-hydroxyethyl)-4-methylthiazole + ATP = 4-methyl-5-(2-phosphooxyethyl)-thiazole + ADP + H(+) [RHEA:24212]

Sub-pathway: thiamine phosphate from 4-amino-2-methyl-5-diphosphomethylpyrimidine and 4-methyl-5-(2-phosphoethyl)-thiazole
Step 1 of 1: thiamine phosphate synthase (EC 2.5.1.3). Genes: thiE (AZI98_15065, A0A161ZQZ9)
  2-(2-carboxy-4-methylthiazol-5-yl)ethyl phosphate + 4-amino-2-methyl-5-(diphosphooxymethyl)pyrimidine + 2 H(+) = thiamine phosphate + CO2 + diphosphate [RHEA:47848]
  4-methyl-5-(2-phosphooxyethyl)-thiazole + 4-amino-2-methyl-5-(diphosphooxymethyl)pyrimidine + H(+) = thiamine phosphate + diphosphate [RHEA:22328]
  2-[(2R,5Z)-2-carboxy-4-methylthiazol-5(2H)-ylidene]ethyl phosphate + 4-amino-2-methyl-5-(diphosphooxymethyl)pyrimidine + 2 H(+) = thiamine phosphate + CO2 + diphosphate [RHEA:47844]

Sub-pathway: thiamine diphosphate from thiamine phosphate
Step 1 of 1: thiamine-phosphate kinase (EC 2.7.4.16). Genes: thiL (AZI98_12750, A0A165X508)
  thiamine phosphate + ATP = thiamine diphosphate + ADP [RHEA:15913]

Not placed at a step:
Member: glycine oxidase (EC 1.4.3.19). Genes: AZI98_06655 (A0A165Y794)
  glycine + O2 + H2O = glyoxylate + H2O2 + NH4(+) [RHEA:11532]
Member: tRNA uracil 4-sulfurtransferase (EC 2.8.1.4). Genes: thiI (AZI98_06030, A0A165YII3)
  [ThiI sulfur-carrier protein]-S-sulfanyl-L-cysteine + a uridine in tRNA + 2 reduced [2Fe-2S]-[ferredoxin] + ATP + H(+) = [ThiI sulfur-carrier protein]-L-cysteine + a 4-thiouridine in tRNA + 2 oxidized [2Fe-2S]-[ferredoxin] + AMP + diphosphate [RHEA:24176]
  [ThiS sulfur-carrier protein]-C-terminal Gly-Gly-AMP + S-sulfanyl-L-cysteinyl-[cysteine desulfurase] + AH2 = [ThiS sulfur-carrier protein]-C-terminal-Gly-aminoethanethioate + L-cysteinyl-[cysteine desulfurase] + A + AMP + 2 H(+) [RHEA:43340]
Member: phosphomethylpyrimidine synthase (EC 4.1.99.17). Genes: thiC (AZI98_09470, A0A165XPW1)
  5-amino-1-(5-phospho-beta-D-ribosyl)imidazole + S-adenosyl-L-methionine = 4-amino-2-methyl-5-(phosphooxymethyl)pyrimidine + CO + 5'-deoxyadenosine + formate + L-methionine + 3 H(+) [RHEA:24840]
Member: thiazole synthase (EC 2.8.1.10). Genes: thiG (AZI98_06665, A0A165Y7B9)
  [ThiS sulfur-carrier protein]-C-terminal-Gly-aminoethanethioate + 2-iminoacetate + 1-deoxy-D-xylulose 5-phosphate = [ThiS sulfur-carrier protein]-C-terminal Gly-Gly + 2-[(2R,5Z)-2-carboxy-4-methylthiazol-5(2H)-ylidene]ethyl phosphate + 2 H2O + H(+) [RHEA:26297]
Member: aminopyrimidine aminohydrolase (EC 3.5.99.2). Genes: AZI98_03175 (A0A161ZVQ7), AZI98_03170 (A0A165YVF6)
  4-amino-5-aminomethyl-2-methylpyrimidine + H2O = 4-amino-5-hydroxymethyl-2-methylpyrimidine + NH4(+) [RHEA:31799]
  thiamine + H2O = 5-(2-hydroxyethyl)-4-methylthiazole + 4-amino-5-hydroxymethyl-2-methylpyrimidine + H(+) [RHEA:17509]
